One subsystem of EMBL GEMs Porphyromonas macacae DSM 20710 JCM 13914, a genome-scale metabolic model of Porphyromonas macacae DSM 20710 JCM 13914: 17 reactions and 14 genes.
The model file names no subsystems; reactions are grouped by the subsystem or pathway that their identifiers have in BiGG, VMH, KEGG or MetaCyc, so a group may be only a fragment of its pathway.

reaction | equation | compartment | EC | gene rule | PMID
3-deoxy -D-manno-octulosonic -acid 8-phosphate synthase | D-Arabinose 5-phosphate + H2O + Phosphoenolpyruvate -> 3-Deoxy-D-manno-octulosonate 8-phosphate + Phosphate | cytosol | 2.5.1.55 | WP_025079430.1 | -
3-deoxy-manno-octulosonate-8-phosphatase | H2O + 3-Deoxy-D-manno-octulosonate 8-phosphate -> 3-Deoxy-D-manno-2-octulosonate + Phosphate | cytosol | 3.1.3.45 | WP_018359472.1 | -
3-deoxy-manno-octulosonate cytidylyltransferase | CTP + 3-Deoxy-D-manno-2-octulosonate -> CMP-3-deoxy-D-manno-octulosonate + Diphosphate | cytosol | 2.7.7.38 | WP_018361266.1 | -
3-deoxy-D-manno-octulosonic acid transferase | CMP-3-deoxy-D-manno-octulosonate + 2,3,2'3'-Tetrakis(beta-hydroxymyristoyl)-D-glucosaminyl-1,6-beta-D-glucosamine 1,4'-bisphosphate -> CMP + H+ + KDO-lipid IV(A) | cytosol | 2.4.99.12 | WP_018360022.1 | -
3-deoxy-D-manno-octulosonic acid transferase | CMP-3-deoxy-D-manno-octulosonate + KDO-lipid IV(A) -> CMP + H+ + KDO(2)-lipid IV(A) | cytosol | 2.4.99.13 | WP_018360022.1 | -
Endotoxin Synthesis (lauroyl transferase) | Dodecanoyl-ACP (n-C12:0ACP) + KDO(2)-lipid IV(A) -> Acyl carrier protein + KDO(2)-lipid IV(A) with laurate | cytosol | 2.3.1.241 | - | -
UDP-N-acetylglucosamine acyltransferase | (R)-3-Hydroxytetradecanoyl-[acyl-carrier protein] + UDP-N-acetyl-D-glucosamine <-> Acyl carrier protein + UDP-3-O-(3-hydroxytetradecanoyl)-N-acetylglucosamine | cytosol | 2.3.1.129 | WP_018359841.1 or (WP_018359448.1 and WP_018359841.1) | -
UDP-3-O-acetylglucosamine deacetylase | H2O + UDP-3-O-(3-hydroxytetradecanoyl)-N-acetylglucosamine -> Acetate + UDP-3-O-(3-hydroxytetradecanoyl)-D-glucosamine | cytosol | 3.5.1.108 | WP_018359840.1 | -
UDP-3-O-(3-hydroxymyristoyl)glucosamine acyltransferase | (R)-3-Hydroxytetradecanoyl-[acyl-carrier protein] + UDP-3-O-(3-hydroxytetradecanoyl)-D-glucosamine -> Acyl carrier protein + H+ + UDP-2,3-bis(3-hydroxytetradecanoyl)glucosamine | cytosol | 2.3.1.191 | WP_018359839.1 | -
Lipid A disaccaride synthase | 2,3-Bis(3-hydroxytetradecanoyl)-beta-D-glucosaminyl 1-phosphate + UDP-2,3-bis(3-hydroxytetradecanoyl)glucosamine -> H+ + Lipid A Disaccharide + UDP | cytosol | 2.4.1.182 | WP_018360576.1 | -
Tetraacyldisaccharide 4'kinase | ATP + Lipid A Disaccharide -> ADP + H+ + 2,3,2'3'-Tetrakis(beta-hydroxymyristoyl)-D-glucosaminyl-1,6-beta-D-glucosamine 1,4'-bisphosphate | cytosol | 2.7.1.130 | WP_018360008.1 | -
UDP-sugar hydrolase | H2O + UDP-2,3-bis(3-hydroxytetradecanoyl)glucosamine -> 2 H+ + 2,3-Bis(3-hydroxytetradecanoyl)-beta-D-glucosaminyl 1-phosphate + UMP | cytosol | 3.6.1.54 | WP_018359465.1 | -
Endotoxin Synthesis (myristoyl transferase) | KDO(2)-lipid IV(A) with laurate + Myristoyl-ACP (n-C14:0ACP) -> Acyl carrier protein + KDO(2)-lipid (A) | cytosol | 2.3.1.243 | - | -
Lipid A transport via ABC system (periplasm) | ATP [cytosol] + H2O [cytosol] + KDO(2)-lipid (A) [cytosol] -> ADP [cytosol] + H+ [cytosol] + Phosphate [cytosol] + KDO(2)-lipid (A) [periplasm] | several | - | WP_018360153.1 or WP_018361054.1 | -
Phosphoethanolamine transferase (c-C16:1) | KDO(2)-lipid (A) + Phosphatidylethanolamine (dihexadec-9enoyl, n-C16:1) -> 1,2-Diacyl-sn-glycerol (dihexadec-9-enoyl, n-C16:1) + Phosphoethanolamine KDO(2)-lipid (A) | periplasm | - | WP_018360825.1 | -
Phosphoethanolamine lipid A transport via vector (periplasm to extracellular) | Phosphoethanolamine KDO(2)-lipid (A) [periplasm] -> Phosphoethanolamine KDO(2)-lipid (A) [extracellular space] | several | - | - | -
Phosphoethanolamine transferase (c-C16:1) | KDO(2)-lipid (A) + Phosphatidylethanolamine (dioctadec-11-enoyl, n-C18:1) -> 1,2-Diacyl-sn-glycerol (dioctadec-11-enoyl, n-C18:1) + Phosphoethanolamine KDO(2)-lipid (A) | periplasm | - | WP_018360825.1 | -

Subsystem: Lipopolysaccharide Biosynthesis / Recycling